Organism: Oceanisphaera profunda SM1222, genome GCF_002157895.1 (Gammaproteobacteria); 6 of 11 orthologous groups of one pathway present.

- ThiC, 4-amino-2-methyl-5-hydroxymethylpyrimidine (HMP) synthase ThiC (COG0422; EC 4.1.99.17): CBP31_RS06990 (WP_087035789.1, 664 aa)
  5-amino-1-(5-phospho-beta-D-ribosyl)imidazole + S-adenosyl-L-methionine = 4-amino-2-methyl-5-(phosphooxymethyl)pyrimidine + CO + 5'-deoxyadenosine + formate + L-methionine + 3 H(+)
- ThiD, Hydroxymethylpyrimidine/phosphomethylpyrimidine kinase (COG0351; EC 2.7.1.49;EC 2.7.4.7): CBP31_RS07815 (WP_087036080.1, 284 aa)
  4-amino-5-hydroxymethyl-2-methylpyrimidine + ATP = 4-amino-2-methyl-5-(phosphooxymethyl)pyrimidine + ADP + H(+); 4-amino-2-methyl-5-(phosphooxymethyl)pyrimidine + ATP = 4-amino-2-methyl-5-(diphosphooxymethyl)pyrimidine + ADP
- ThiS, Sulfur carrier protein ThiS (COG2104): CBP31_RS06975 (WP_087035785.1, 66 aa)
- ThiI, Adenylyl- and sulfurtransferase ThiI (COG0301; EC 2.8.1.4): CBP31_RS11905 (WP_227875021.1, 424 aa)
  [ThiI sulfur-carrier protein]-S-sulfanyl-L-cysteine + a uridine in tRNA + 2 reduced [2Fe-2S]-[ferredoxin] + ATP + H(+) = [ThiI sulfur-carrier protein]-L-cysteine + a 4-thiouridine in tRNA + 2 oxidized [2Fe-2S]-[ferredoxin] + AMP + diphosphate
- ThiG, Thiazole synthase ThiGH, ThiG subunit (COG2022; EC 2.8.1.10): CBP31_RS06970 (WP_087035783.1, 255 aa)
  [ThiS sulfur-carrier protein]-C-terminal-Gly-aminoethanethioate + 2-iminoacetate + 1-deoxy-D-xylulose 5-phosphate = [ThiS sulfur-carrier protein]-C-terminal Gly-Gly + 2-[(2R,5Z)-2-carboxy-4-methylthiazol-5(2H)-ylidene]ethyl phosphate + 2 H2O + H(+)
- ThiL, Thiamine monophosphate kinase (COG0611; EC 2.7.4.16): CBP31_RS11830 (WP_087037516.1, 321 aa)
  thiamine phosphate + ATP = thiamine diphosphate + ADP
Not found in this genome: ThiE (COG0352), ThiH (COG1060), ThiM (COG2145), ThiN (COG1564), ThiR (COG1992)

Pathway or system: Thiamine biosynthesis.
